A KEGG organism pathway
Organism: Limosilactobacillus fermentum F-6 (Prokaryotes > Bacteria > Bacilli > Limosilactobacillus)
Genes are placed on KEGG's reference pathway by orthology. The organism may not use every step.

## Reactions
* dTDP-glucose => dTDP-4-oxo-6-deoxy-D-glucose. dTDP-glucose <=> dTDP-4-oxo-6-deoxy-D-glucose + H2O (R06513, EC 4.2.1.46). Catalysed by dTDP-glucose 4,6-dehydratase: LBFF_1526.
* D-Glucose 1-phosphate <=> D-Glucose 6-phosphate (R08639, EC 5.4.2.2). Catalysed by phosphoglucomutase: LBFF_0374.
* 1D-myo-Inositol 3-phosphate => myo-Inositol. 1D-myo-Inositol 3-phosphate + H2O <=> myo-Inositol + Orthophosphate (R01187, EC 3.1.3.25). Catalysed by myo-inositol-1(or 4)-monophosphatase: LBFF_0622.
* D-Glucose => D-Glucose 6-phosphate. ATP + D-Glucose <=> ADP + D-Glucose 6-phosphate (R00299, EC 2.7.1.2). Catalysed by glucokinase: LBFF_1392.

Name of this pathway: Streptomycin biosynthesis - Limosilactobacillus fermentum F-6
KEGG pathway lff00521
Class: Metabolism > Biosynthesis of other secondary metabolites

Streptomycin is an aminocyclitol-aminoglycoside antibiotic produced by Streptomyces griseus. Streptomycin consists of aminocyclitol (streptidine), 6-deoxyhexose (streptose), and N-methyl-L-glucosamine moieties, which are formed by independent biosynthetic pathways. All of the moieties are derived from D-glucose. The streptidine moiety is synthesized via myo-inositol, which is then oxidized at C-1 and transaminated to give scyllo-inosamine. After phosphorylation, the compound is transamidinated by arginine. The same procedure is repeated at the C-3 position. The streptose moiety is made from D-glucose via a dTDP-glucose pathway. The exact biosynthetic route for the N-methyl-L-glucosamine moiety is unknown, though the biosynthetic gene cluster have been proposed.
